cholesterol biosynthesis (algae, late side-chain reductase) in Undaria pinnatifida
Subsystem of phaeogem Undaria pinnatifida, a genome-scale metabolic model of Undaria pinnatifida. It holds 5 reactions and 8 genes.

reaction | equation | compartment | EC | gene rule | PMID
RXN-11876: cycloeucalenol lyase (cyclopropane-decyclizing) | 31-norcycloartenol -> 4α,14α-dimethyl-5α-cholesta-8,24-dien-3β-ol | cytosol | - | UNPIN0042CG0230 | -
RXN-11881: sterol,NADPH:oxygen oxidoreductase (14-methyl cleaving) | 3 dioxygen + 3 a reduced [NADPH-hemoprotein reductase] + 4α,14α-dimethyl-5α-cholesta-8,24-dien-3β-ol -> 4 H2O + 3 an oxidized [NADPH-hemoprotein reductase] + H+ + 4α-methyl-5α-cholesta-8,14,24-trien-3β-ol + formate | cytosol | - | UNPIN0136CG0250 | -
RXN-11878: sterol,NADPH:oxygen oxidoreductase (14-methyl cleaving) | 4α-methyl-5α-cholesta-8,14,24-trien-3β-ol + NADPH + H+ -> 4α-methyl-zymosterol + NADP+ | cytosol | - | UNPIN0125CG0290 | -
RXN-11887 | 5α-cholesta-7,24-dien-3β-ol + 2 a ferrocytochrome b5 + dioxygen + 2 H+ -> 7-dehydrodesmosterol + 2 a ferricytochrome b5 + 2 H2O | cytosol | - | (UNPIN0088CG0370) or (UNPIN0284CG0130) | -
RXN66-27 | 7-dehydrodesmosterol + NADPH + H+ -> desmosterol + NADP+ | cytosol | - | (UNPIN0544CG0040) or (UNPIN0485CG0130) or (UNPIN0485CG0120 and UNPIN0485CG0130) or (UNPIN0485CG0120) | -

Genes: UNPIN0042CG0230, UNPIN0125CG0290, UNPIN0136CG0250, UNPIN0088CG0370, UNPIN0284CG0130, UNPIN0544CG0040, UNPIN0485CG0130, UNPIN0485CG0120